Glycolysis in Methylomagnum ishizawai RS11D-Pr

Genome GCF_019670005.1 (Gammaproteobacteria); 11 of 18 orthologous groups present.

- Glk, Glucokinase (COG0837; EC 2.7.1.2): K5658_RS19335 (WP_221064701.1, 328 aa)
- Pgi, Glucose-6-phosphate isomerase (COG0166; EC 5.3.1.9): K5658_RS03445 (WP_221065595.1, 546 aa)
- PfkA, 6-phosphofructokinase, ATP- or PPi-dependent (COG0205; EC 2.7.1.11;EC 2.7.1.90): K5658_RS01870 (WP_221065297.1, 409 aa)
- RbsK, 6-phosphofructokinase, ribokinase family (COG0524; EC 2.7.1.11): K5658_RS18435 (WP_221064550.1, 297 aa), K5658_RS20575 (WP_221064911.1, 310 aa)
- Fba, Fructose bisphosphate aldolase, class II (COG0191; EC 4.1.2.13): K5658_RS08645 (WP_221066538.1, 359 aa), K5658_RS20335 (WP_221064872.1, 345 aa)
- TpiA, Triosephosphate isomerase (COG0149; EC 5.3.1.1): K5658_RS09800 (WP_221066746.1, 250 aa)
- GapA, Glyceraldehyde-3-phosphate dehydrogenase (COG0057; EC 1.2.1.12): K5658_RS05555 (WP_221065979.1, 336 aa)
- Pgk, 3-phosphoglycerate kinase (COG0126; EC 2.7.2.3): K5658_RS09570 (WP_221066705.1, 391 aa)
- GpmI, Phosphoglycerate mutase, BPG-independent (COG0696; EC 5.4.2.12): K5658_RS08915 (WP_221066586.1, 548 aa)
- Eno, Enolase (COG0148; EC 4.2.1.11): K5658_RS06810 (WP_221066200.1, 427 aa)
- PykF, Pyruvate kinase (COG0469; EC 2.7.1.40): K5658_RS05560 (WP_221065980.1, 500 aa), K5658_RS17575 (WP_221064390.1, 473 aa)
Not found in this genome: Hxk (COG5026), OxdD (COG2140), Pfk2 (COG4809), Fba1 (COG3588), FbaB (COG1830), GpmA (COG0588), ApgM (COG3635)
